ADP-L-glycero-beta-D-manno-heptose biosynthesis in Paraburkholderia steynii

Class: Nucleotide-sugar biosynthesis. Proteins placed by automatic annotation (unreviewed entries).

Sub-pathway: ADP-L-glycero-beta-D-manno-heptose from D-glycero-beta-D-manno-heptose 7-phosphate
Step 4 of 4: ADP-glyceromanno-heptose 6-epimerase (EC 5.1.3.20). Genes: hldD (BZM27_26410, A0A4R0XGV1), hldD (SAMN04487926_101662, A0A7Z7FGE6)
  ADP-D-glycero-beta-D-manno-heptose = ADP-L-glycero-beta-D-manno-heptose [RHEA:17577]
